16bestgem Undaria pinnatifida, a genome-scale metabolic model of Undaria pinnatifida: subsystems with one or two reactions (part 9 of 10)

- chlorophyllide a2 + NADPH + H+ -> chlorophyllide a + NADP+ in the cytosol. chlorophyllide-a:NADP+ oxidoreductase, encoded by (UNPIN2744CG0010 and UNPIN0477CG0040) or (UNPIN0477CG0040) or (UNPIN2744CG0010).
Subsystem: bacteriochlorophyll e biosynthesis

- chlorophyllide a2 + NADPH + H+ -> chlorophyllide a + NADP+ in the cytosol. chlorophyllide-a:NADP+ oxidoreductase, encoded by (UNPIN2744CG0010 and UNPIN0477CG0040) or (UNPIN0477CG0040) or (UNPIN2744CG0010).
- chlorophyllide a + phytyl diphosphate + H+ <-> chlorophyll a + diphosphate in the cytosol. chlorophyllide-a:phytyl-diphosphate phytyltransferase, encoded by UNPIN0031CG0050.
Subsystem: chlorophyll a biosynthesis I

- chlorophyllide a2 + NADPH + H+ -> chlorophyllide a + NADP+ in the cytosol. chlorophyllide-a:NADP+ oxidoreductase, encoded by (UNPIN2744CG0010 and UNPIN0477CG0040) or (UNPIN0477CG0040) or (UNPIN2744CG0010).
- H+ + chlorophyllide a + geranylgeranyl diphosphate -> geranylgeranyl chlorophyll a + diphosphate in the cytosol. RXN-7663, encoded by (UNPIN0031CG0050) or (UNPIN0581CG0030).
Subsystem: chlorophyll a biosynthesis II

- a 1,2-diacyl-sn-glycerol + CDP-choline <-> a phosphatidylcholine + CMP + H+ in the cytosol. diacylglycerol cholinephosphotransferase, encoded by (UNPIN0057CG0250) or (UNPIN0847CG0010) or (UNPIN0089CG0140) or (UNPIN0373CG0160) or (UNPIN0076CG0210 and UNPIN0353CG0030).
Subsystem: diacylglycerol biosynthesis (PUFA enrichment in oilseed)

- β-nicotinamide D-ribonucleotide + H2O -> 1-(β-D ribofuranosyl)nicotinamide + phosphate in the cytosol. Nicotinamide ribonucleotide phosphohydrolase, encoded by (UNPIN0036CG0150 and UNPIN0036CG0160 and UNPIN3779CG0010) or (UNPIN0106CG0420 and UNPIN2174CG0040) or (UNPIN0551CG0030) or (UNPIN0417CG0150 and UNPIN0735CG0060 and UNPIN0417CG0160) or (UNPIN2748CG0010) or (UNPIN0053CG0430) or (UNPIN0042CG0210) or (UNPIN0223CG0210).
Subsystem: NAD salvage pathway III (to nicotinamide riboside)

- 3-hydroxypropanoyl-CoA + H2O -> H+ + 3-hydroxypropanoate + CoA in the cytosol. rxn02261, encoded by UNPIN0226CG0120.
- 3-oxopropanoate + CoA + NAD(P)+ -> acetyl-CoA + CO2 + NAD(P)H in the cytosol. 3-Oxopropanoate:NAD+ oxidoreductase (decarboxylating,, encoded by (UNPIN0301CG0030) or (UNPIN0745CG0030) or (UNPIN1857CG0010) or (UNPIN0745CG0040).
Subsystem: acrylate degradation

- 4-aminobutanal <-> 1-pyrroline + H2O in the cytosol. rxn05118, no gene assigned.
Subsystem: putrescine degradation IV

- 2-oxosuccinamate + H2O -> oxaloacetate + ammonium in the cytosol. 2-Oxosuccinamate amidohydrolase, encoded by (UNPIN1210CG0020) or (UNPIN0268CG0060) or (UNPIN0006CG0700) or (UNPIN0243CG0180).
Subsystem: L-asparagine degradation II

- benzoyl-CoA + benzyl alcohol -> benzylbenzoate + CoA in the cytosol. benzoyl-CoA:benzyl alcohol O-benzoyltransferase, encoded by UNPIN0002CG0350.
Subsystem: volatile benzenoid biosynthesis I (ester formation)

- benzoyl-CoA + benzyl alcohol -> benzylbenzoate + CoA in the cytosol. benzoyl-CoA:benzyl alcohol O-benzoyltransferase, encoded by UNPIN0002CG0350.
Subsystem: volatile esters biosynthesis (during fruit ripening)

- benzoyl-CoA + benzyl alcohol -> benzylbenzoate + CoA in the cytosol. benzoyl-CoA:benzyl alcohol O-benzoyltransferase, encoded by UNPIN0002CG0350.
Subsystem: salicortin biosynthesis

- benzoyl-CoA + benzyl alcohol -> benzylbenzoate + CoA in the cytosol. benzoyl-CoA:benzyl alcohol O-benzoyltransferase, encoded by UNPIN0002CG0350.
Subsystem: benzoate biosynthesis I (CoA-dependent, beta-oxidative)

- 9'-cis-neoxanthin + dioxygen -> 2-cis,4-trans-xanthoxin + (3S,5R,6R)-3,5-dihydroxy-6,7-didehydro-5,6-dihydro-12'-apo-β-caroten-12'-al in the cytosol. 9-cis-epoxycarotenoid dioxygenase, encoded by UNPIN0836CG0030 and UNPIN0836CG0010.
Subsystem: abscisic acid biosynthesis

- S-adenosyl-L-methionine + a [phospholipid]-oleate -> a [phospholipid]-9,10-methyleneoctadecanoate + S-adenosyl-L-homocysteine + H+ in the cytosol. RXN-7421, encoded by UNPIN0492CG0050.
Subsystem: sterculate biosynthesis

- ADP-α-D-glucose + D-glucopyranose 6-phosphate -> α,α-trehalose 6-phosphate + ADP + H+ in the cytosol. RXN-761, encoded by (UNPIN0062CG0270) or (UNPIN0048CG0230) or (UNPIN1165CG0030) or (UNPIN0188CG0230) or (UNPIN0066CG0330 and UNPIN0066CG0320) or (UNPIN0841CG0010).
- α,α-trehalose 6-phosphate + H2O -> α,α-trehalose + phosphate in the cytosol. Trehalose-6-phosphate phosphohydrolase, encoded by (UNPIN0006CG0530) or (UNPIN0048CG0230) or (UNPIN0188CG0230) or (UNPIN0062CG0270) or (UNPIN2021CG0010) or (UNPIN1165CG0030) or (UNPIN0066CG0320) or (UNPIN0509CG0030) or (UNPIN0066CG0330 and UNPIN0066CG0320) or (UNPIN0901CG0080) or (UNPIN0066CG0320 and UNPIN0066CG0330 and UNPIN0006CG0530) or (UNPIN0057CG0190 and UNPIN0217CG0010 and UNPIN0726CG0100).
Subsystem: trehalose biosynthesis II

- pinocembrin chalcone -> H+ + (2S)-pinocembrin in the cytosol. flavanone lyase (decyclizing), encoded by predicted_P_fluviatile_contig5_11150_1_vs_LG21;predicted_D_dichotoma_M_contig3457_11752_1_vs_LG21;predicted_D_dichotoma_M_contig471_14702_1_vs_LG15.
Subsystem: pinobanksin biosynthesis

- chlorophyllide b + phytyl diphosphate + 2 H+ -> chlorophyll b + diphosphate in the cytosol. RXN-7674, encoded by UNPIN0031CG0050.
- chlorophyllide a + phytyl diphosphate + H+ <-> chlorophyll a + diphosphate in the cytosol. chlorophyllide-a:phytyl-diphosphate phytyltransferase, encoded by UNPIN0031CG0050.
Subsystem: chlorophyll cycle

- phytol + CTP -> H+ + phytyl monophosphate + CDP in the cytosol. CTP:phytol O-phosphotransferase, encoded by UNPIN0280CG0080.
Subsystem: phytol salvage pathway

- GDP-α-D-mannose -> GDP-β-L-gulose in the cytosol. rxn07487, encoded by predicted_PYU1_T007874_vs_LG05;predicted_PITG_14642T0_vs_LG05;predicted_S_latissima_F_contig253_7941_1_vs_LG21;predicted_S_latissima_F_contig1707_4660_1_vs_LG05.
Subsystem: L-ascorbate biosynthesis II (L-gulose pathway)

- GDP-α-D-mannose -> GDP-β-L-galactose in the cytosol. GDPmannose 3,5-epimerase, encoded by predicted_PYU1_T007874_vs_LG05;predicted_PITG_14642T0_vs_LG05;predicted_S_latissima_F_contig253_7941_1_vs_LG21;predicted_S_latissima_F_contig1707_4660_1_vs_LG05.
Subsystem: GDP-L-galactose biosynthesis

- GDP-α-D-mannose -> GDP-β-L-galactose in the cytosol. GDPmannose 3,5-epimerase, encoded by predicted_PYU1_T007874_vs_LG05;predicted_PITG_14642T0_vs_LG05;predicted_S_latissima_F_contig253_7941_1_vs_LG21;predicted_S_latissima_F_contig1707_4660_1_vs_LG05.
- GDP-β-L-galactose + α-D-mannose 1-phosphate -> GDP-α-D-mannose + β-L-galactose 1-phosphate in the cytosol. RXN4FS-12, encoded by UNPIN0080CG0190.
Subsystem: VTC2 cycle

- GDP-α-D-mannose -> GDP-β-L-galactose in the cytosol. GDPmannose 3,5-epimerase, encoded by predicted_PYU1_T007874_vs_LG05;predicted_PITG_14642T0_vs_LG05;predicted_S_latissima_F_contig253_7941_1_vs_LG21;predicted_S_latissima_F_contig1707_4660_1_vs_LG05.
- GDP-β-L-galactose + α-D-glucopyranose 1-phosphate -> GDP-α-D-glucose + β-L-galactose 1-phosphate in the cytosol. RXN4FS-13, encoded by UNPIN0080CG0190.
Subsystem: extended VTC2 cycle

- (+)-dihydromyricetin + NADPH + 2 H+ -> (2R,3S,4S)-leucodelphinidin + NADP+ in the cytosol. leucodelphinidin:NADP+ 4-oxidoreductase, encoded by UNPIN0002CG0760.
Subsystem: leucodelphinidin biosynthesis

- a fatty acyl-[acyl-carrier protein] + H2O -> a fatty acid + a soluble [acyl-carrier protein] + H+ in the cytosol. RXN-7902, encoded by (UNPIN0032CG0760) or (UNPIN0013CG0420) or (UNPIN0113CG0030) or (UNPIN0113CG0030 and UNPIN0013CG0420).
Subsystem: acyl-[acyl-carrier protein] thioesterase pathway

- a long-chain fatty acid + CoA + ATP -> a long-chain fatty acyl-CoA + diphosphate + AMP in the cytosol. Palmitate:CoA ligase (AMP-forming), encoded by (UNPIN0034CG0400 and UNPIN0034CG0390 and UNPIN0034CG0380) or (UNPIN0837CG0010) or (UNPIN0024CG0380) or (UNPIN0436CG0010) or (UNPIN1217CG0030) or (UNPIN0034CG0400) or (UNPIN0034CG0380) or (UNPIN0430CG0090) or (UNPIN0298CG0030) or (UNPIN0034CG0390) or (UNPIN0298CG0020) or (UNPIN1281CG0020 and UNPIN0450CG0010 and UNPIN3352CG0010 and UNPIN0723CG0050 and UNPIN0879CG0050) or (UNPIN0259CG0150) or (UNPIN0034CG0400 and UNPIN0034CG0380) or (UNPIN0596CG0040 and UNPIN0382CG0110).
Subsystem: long-chain fatty acid activation

- a long-chain fatty acid + CoA + ATP -> a long-chain fatty acyl-CoA + diphosphate + AMP in the cytosol. Palmitate:CoA ligase (AMP-forming), encoded by (UNPIN0034CG0400 and UNPIN0034CG0390 and UNPIN0034CG0380) or (UNPIN0837CG0010) or (UNPIN0024CG0380) or (UNPIN0436CG0010) or (UNPIN1217CG0030) or (UNPIN0034CG0400) or (UNPIN0034CG0380) or (UNPIN0430CG0090) or (UNPIN0298CG0030) or (UNPIN0034CG0390) or (UNPIN0298CG0020) or (UNPIN1281CG0020 and UNPIN0450CG0010 and UNPIN3352CG0010 and UNPIN0723CG0050 and UNPIN0879CG0050) or (UNPIN0259CG0150) or (UNPIN0034CG0400 and UNPIN0034CG0380) or (UNPIN0596CG0040 and UNPIN0382CG0110).
Subsystem: alkane biosynthesis II

- violaxanthin -> capsorubin in the cytosol. violaxanthin-capsorubin isomerase (ketone-forming), encoded by (UNPIN0276CG0020) or (UNPIN0411CG0110).
- antheraxanthin -> capsanthin in the cytosol. antheraxanthin-capsanthin isomerase (ketone-forming), encoded by (UNPIN0276CG0020) or (UNPIN0411CG0110).
Subsystem: capsanthin and capsorubin biosynthesis

- δ-carotene -> ε-carotene in the cytosol. rxn07631, encoded by UNPIN0411CG0110.
Subsystem: lactucaxanthin biosynthesis

- a CDP-diacylglycerol + a phosphatidylglycerol -> a cardiolipin + CMP + H+ in the cytosol. RXN-8141, encoded by UNPIN0001CG1360.
Subsystem: cardiolipin and phosphatidylethanolamine biosynthesis (Xanthomonas)

- (S)-2-amino-6-oxohexanoate <-> H2O + H+ + 1-piperideine 6-carboxylate in the cytosol. 2-Aminoadipate 6-semialdehyde, no gene assigned.
Subsystem: L-lysine degradation VIII

- (S)-2-amino-6-oxohexanoate <-> H2O + H+ + 1-piperideine 6-carboxylate in the cytosol. 2-Aminoadipate 6-semialdehyde, no gene assigned.
Subsystem: L-lysine degradation VI

- (S)-2-amino-6-oxohexanoate <-> H2O + H+ + 1-piperideine 6-carboxylate in the cytosol. 2-Aminoadipate 6-semialdehyde, no gene assigned.
Subsystem: L-lysine degradation IX

- glutarate semialdehyde + NADP+ + H2O -> glutarate + NADPH + 2 H+ in the cytosol. RXN-8182, encoded by UNPIN0017CG0270.
Subsystem: L-lysine degradation IV

- glutarate semialdehyde + NADP+ + H2O -> glutarate + NADPH + 2 H+ in the cytosol. RXN-8182, encoded by UNPIN0017CG0270.
Subsystem: L-lysine degradation X

- glutarate semialdehyde + NADP+ + H2O -> glutarate + NADPH + 2 H+ in the cytosol. RXN-8182, encoded by UNPIN0017CG0270.
Subsystem: L-lysine degradation III

- glutarate semialdehyde + NADP+ + H2O -> glutarate + NADPH + 2 H+ in the cytosol. RXN-8182, encoded by UNPIN0017CG0270.
Subsystem: L-lysine degradation I

- H+ + molybdopterin + ATP -> molybdopterin adenine dinucleotide + diphosphate in the cytosol. ATP:molybdopterin adenylyltransferase, encoded by (UNPIN0001CG0260) or (UNPIN0010CG0420).
- molybdopterin adenine dinucleotide + molybdate + H+ -> MoO2-molybdopterin cofactor + AMP + H2O in the cytosol. Cnx1 (ambiguous), encoded by (UNPIN0010CG0420) or (UNPIN0001CG0260).
Subsystem: molybdenum cofactor biosynthesis

- H+ + molybdopterin + ATP -> molybdopterin adenine dinucleotide + diphosphate in the cytosol. ATP:molybdopterin adenylyltransferase, encoded by (UNPIN0001CG0260) or (UNPIN0010CG0420).
Subsystem: bis(tungstenpterin) cofactor biosynthesis

- a [glycerolipid]-α-linolenate + dioxygen + 2 a ferrocytochrome b5 + 2 H+ -> a [glycerolipid]-stearidonate + 2 a ferricytochrome b5 + 2 H2O in the cytosol. α-linolenate Δ6-desaturase, encoded by (UNPIN0845CG0010 and UNPIN1397CG0050) or (UNPIN0140CG0210) or (UNPIN0364CG0070).
Subsystem: icosapentaenoate biosynthesis I (lower eukaryotes)

- MoO3-molybdopterin cofactor + L-cysteine + a reduced two electron carrier -> Mo(O)2(S)-molybdopterin cofactor + L-alanine + H2O + an oxidized electron carrier in the cytosol. Mo-molybdopterin cofactor sulfurase, encoded by (UNPIN3788CG0010 and UNPIN2633CG0010 and UNPIN0022CG0420 and UNPIN0386CG0210 and UNPIN0386CG0200) or (UNPIN0022CG0420) or (UNPIN0386CG0200 and UNPIN2633CG0010) or (UNPIN0386CG0210 and UNPIN0386CG0200 and UNPIN2633CG0010 and UNPIN3788CG0010) or (UNPIN0386CG0210 and UNPIN3788CG0010).
Subsystem: molybdenum cofactor sulfulylation (eukaryotes)

- L-dopa + dioxygen -> H+ + 4,5-seco-dopa in the cytosol. 3,4-Dihydroxy-L-phenylalanine:oxygen 4,5-oxidoreductase, encoded by UNPIN0005CG0060.
Subsystem: betalamic acid biosynthesis

- dopaquinone -> H+ + leucodopachrome in the cytosol. rxn11972, no gene assigned.
Subsystem: betacyanin biosynthesis

- L-tryptophan + dioxygen -> N-Formyl-L-kynurenine in the cytosol. D-tryptophan:oxygen 2,3-oxidoreductase (decyclizing), encoded by UNPIN0275CG0040.
Subsystem: L-tryptophan degradation I (via anthranilate)

- H+ + (2Z,4E)-2-amino-5-methyl-muconate + H2O -> (E)-5-methyl-2-oxo-3-hex-3-enedioate + ammonium in the cytosol. RXN-8840, encoded by UNPIN0169CG0090.
Subsystem: 4-nitrotoluene degradation II

- 2-aminoprop-2-enoate + H2O -> pyruvate + ammonium in the cytosol. 2-Aminoacrylate aminohydrolase, no gene assigned.
Subsystem: alliin metabolism

- 2-aminoprop-2-enoate + H2O -> pyruvate + ammonium in the cytosol. 2-Aminoacrylate aminohydrolase, no gene assigned.
Subsystem: propanethial S-oxide biosynthesis

- 2-aminoprop-2-enoate + H2O -> pyruvate + ammonium in the cytosol. 2-Aminoacrylate aminohydrolase, no gene assigned.
Subsystem: (Z)-phenylmethanethial S-oxide biosynthesis

- 2-aminoprop-2-enoate + H2O -> pyruvate + ammonium in the cytosol. 2-Aminoacrylate aminohydrolase, no gene assigned.
Subsystem: methiin metabolism

- 2-aminoprop-2-enoate + H2O -> pyruvate + ammonium in the cytosol. 2-Aminoacrylate aminohydrolase, no gene assigned.
Subsystem: ethiin metabolism

- γ-glutamyl-isopropylamide + dioxygen + NAD(P)H + H+ -> N-(γ-L-glutamyl)-L-alaninol + H2O + NAD(P)+ in the cytosol. RXN-8941, encoded by (UNPIN0365CG0050) or (UNPIN0021CG0290) or (UNPIN0048CG0180) or (UNPIN0506CG0060) or (UNPIN0024CG0580) or (UNPIN0079CG0360) or (UNPIN0555CG0080).
Subsystem: isopropylamine degradation

- UDP-N-acetyl-α-D-muramoyl-L-alanyl-γ-D-glutamyl-L-lysyl-D-alanyl-D-alanine + di-trans,octa-cis-undecaprenyl phosphate <-> Und-PP-Mur2Ac-L-Ala-γ-D-Glu-L-Lys-D-Ala-D-Ala + UMP in the cytosol. MraY transferase, encoded by predicted_E_crouaniorum_2c_M_contig22_6428_1_vs_LG26;predicted_S_promiscuus_M_contig18_4298_1_vs_LG26;predicted_A_nodosum_M_contig847_29_1_vs_LG26;predicted_Ec_19_002330_1_vs_LG26;predicted_P_fluviatile_contig28_6323_1_vs_LG26.
Subsystem: peptidoglycan biosynthesis IV (Enterococcus faecium)

- UDP-N-acetyl-α-D-muramoyl-L-alanyl-γ-D-glutamyl-L-lysyl-D-alanyl-D-alanine + di-trans,octa-cis-undecaprenyl phosphate <-> Und-PP-Mur2Ac-L-Ala-γ-D-Glu-L-Lys-D-Ala-D-Ala + UMP in the cytosol. MraY transferase, encoded by predicted_E_crouaniorum_2c_M_contig22_6428_1_vs_LG26;predicted_S_promiscuus_M_contig18_4298_1_vs_LG26;predicted_A_nodosum_M_contig847_29_1_vs_LG26;predicted_Ec_19_002330_1_vs_LG26;predicted_P_fluviatile_contig28_6323_1_vs_LG26.
Subsystem: peptidoglycan biosynthesis II (staphylococci)

- itaconate + GTP + CoA -> itaconyl-CoA + GDP + phosphate in the cytosol. Itaconate:CoA ligase (IDP-forming), encoded by UNPIN0804CG0020.
Subsystem: itaconate degradation

- (2E,6E)-farnesyl diphosphate + 8 3-methylbut-3-en-1-yl diphosphate -> di-trans,octa-cis-undecaprenyl diphosphate + 8 diphosphate in the cytosol. di-trans,poly-cis-Decaprenyl-diphosphate:isopentenyl-diphosphate, encoded by (UNPIN0028CG0240) or (UNPIN0028CG0230).
- di-trans,octa-cis-undecaprenyl diphosphate + H2O -> H+ + di-trans,octa-cis-undecaprenyl phosphate + phosphate in the cytosol. Undecaprenyl-diphosphate phosphohydrolase, encoded by UNPIN0007CG0600.
Subsystem: di-trans,poly-cis-undecaprenyl phosphate biosynthesis

- spermine + dioxygen + H2O -> spermidine + 3-aminopropanal + hydrogen peroxide in the cytosol. poylamine oxidase, encoded by (UNPIN0299CG0100) or (UNPIN0125CG0230 and UNPIN0089CG0110).
Subsystem: beta-alanine biosynthesis IV

- spermine + dioxygen + H2O -> spermidine + 3-aminopropanal + hydrogen peroxide in the cytosol. poylamine oxidase, encoded by (UNPIN0299CG0100) or (UNPIN0125CG0230 and UNPIN0089CG0110).
Subsystem: spermine and spermidine degradation III

- S-adenosyl-L-methionine + orcinol -> S-adenosyl-L-homocysteine + H+ + 3-methoxy-5-hydroxytoluene in the cytosol. RXN-9017, encoded by (UNPIN0532CG0020 and UNPIN0532CG0040 and UNPIN0532CG0030) or (UNPIN0532CG0020 and UNPIN0532CG0030).
Subsystem: 3,5-dimethoxytoluene biosynthesis

- UDP-α-D-xylose + a (1→4)-β-D-xylan -> UDP + a (1→4)-β-D-xylan in the cytosol. UDP-D-xylose:1,4-beta-D-xylan 4-beta-D-xylosyltransferase, encoded by UNPIN0438CG0170.
Subsystem: xylan biosynthesis

- a tRNAGln + L-glutamate + ATP -> an L-glutamyl-[tRNAGln] + AMP + diphosphate in the cytosol. RXN-9386, encoded by UNPIN0255CG0090.
Subsystem: glutaminyl-tRNAgln biosynthesis via transamidation

- a (3R)-3-hydroxydodecanoyl-[acp] -> a (2E)-dodec-2-enoyl-[acp] + H2O in the cytosol. (3R)-3-Hydroxybutanoyl-[acyl-carrier-protein] hydro-lyase, encoded by predicted_A_nodosum_M_contig69_70_1_vs_LG29;predicted_Ecto_sp6_S_contig16_4422_1_vs_LG29;predicted_P_littoralis_Contig116_20_1_vs_LG29;predicted_F_serratus_M_contig326_10484_1_vs_LG29;predicted_D_dichotoma_M_contig1250_1968_1_vs_LG29;predicted_S_ischiensis_contig25_7880_1_vs_LG29;predicted_SJ10275_vs_LG29;predicted_Ec_06_001380_1_vs_LG29;predicted_gene_593772_vs_LG29;predicted_S_latissima_F_contig394_11017_1_vs_LG29;predicted_E_fasciculatus_M_contig39_11955_1_vs_LG29;predicted_S_promiscuus_M_contig3_9452_1_vs_LG29;predicted_C_linearis_contig114_1592_1_vs_LG29;predicted_E_crouaniorum_2c_M_contig34_10417_1_vs_LG29.
Subsystem: oleate biosynthesis IV (anaerobic)

- a palmitoyl-[acp] + H2O -> palmitate + a soluble [acyl-carrier protein] + H+ in the cytosol. fatty-acyl-ACP hydrolase, encoded by (UNPIN0032CG0760) or (UNPIN0013CG0420) or (UNPIN0113CG0030) or (UNPIN0113CG0030 and UNPIN0013CG0420).
Subsystem: mycobacterial sulfolipid biosynthesis

- a palmitoleoyl-[acp] + H2O -> palmitoleate + a soluble [acyl-carrier protein] + H+ in the cytosol. RXN-9550, encoded by (UNPIN0032CG0760) or (UNPIN0013CG0420) or (UNPIN0113CG0030) or (UNPIN0113CG0030 and UNPIN0013CG0420).
Subsystem: palmitoleate biosynthesis II (plants and bacteria)

- stearoyl-CoA + H2O -> H+ + stearate + CoA in the cytosol. fatty-acid-CoA thioesterase (octadecanoate), encoded by UNPIN0038CG0020.
Subsystem: stearate biosynthesis III (fungi)

- stearoyl-CoA + H2O -> H+ + stearate + CoA in the cytosol. fatty-acid-CoA thioesterase (octadecanoate), encoded by UNPIN0038CG0020.
Subsystem: sporopollenin precursors biosynthesis

- a (3R)-3-hydroxydecanoyl-[acp] -> a (2E)-dec-2-enoyl-[acp] + H2O in the cytosol. (3R)-3-hydroxydecanoyl-[acyl-carrier protein] hydro-lyase, encoded by predicted_A_nodosum_M_contig69_70_1_vs_LG29;predicted_Ecto_sp6_S_contig16_4422_1_vs_LG29;predicted_P_littoralis_Contig116_20_1_vs_LG29;predicted_F_serratus_M_contig326_10484_1_vs_LG29;predicted_D_dichotoma_M_contig1250_1968_1_vs_LG29;predicted_S_ischiensis_contig25_7880_1_vs_LG29;predicted_SJ10275_vs_LG29;predicted_Ec_06_001380_1_vs_LG29;predicted_gene_593772_vs_LG29;predicted_S_latissima_F_contig394_11017_1_vs_LG29;predicted_E_fasciculatus_M_contig39_11955_1_vs_LG29;predicted_S_promiscuus_M_contig3_9452_1_vs_LG29;predicted_C_linearis_contig114_1592_1_vs_LG29;predicted_E_crouaniorum_2c_M_contig34_10417_1_vs_LG29.
Subsystem: (5Z)-dodecenoate biosynthesis I

- oleoyl-CoA + a glycerolipid <-> a [glycerolipid]-oleate + CoA in the cytosol. RXN-9670, encoded by (UNPIN0081CG0220) or (UNPIN0756CG0020 and UNPIN0032CG0030) or (UNPIN0171CG0100) or (UNPIN0110CG0020 and UNPIN0110CG0030) or (UNPIN0001CG1030 and UNPIN2598CG0020 and UNPIN0450CG0150 and UNPIN0001CG1020) or (UNPIN3546CG0020 and UNPIN3546CG0010 and UNPIN0110CG0010 and UNPIN3041CG0010).
Subsystem: linoleate biosynthesis I (plants)

- oleoyl-CoA + a glycerolipid <-> a [glycerolipid]-oleate + CoA in the cytosol. RXN-9670, encoded by (UNPIN0081CG0220) or (UNPIN0756CG0020 and UNPIN0032CG0030) or (UNPIN0171CG0100) or (UNPIN0110CG0020 and UNPIN0110CG0030) or (UNPIN0001CG1030 and UNPIN2598CG0020 and UNPIN0450CG0150 and UNPIN0001CG1020) or (UNPIN3546CG0020 and UNPIN3546CG0010 and UNPIN0110CG0010 and UNPIN3041CG0010).
Subsystem: dimorphecolate biosynthesis

- dimethyl(3-oxopropyl)sulfanium + H2O + NAD+ -> dimethylsulfoniopropanoate + NADH + 2 H+ in the cytosol. RXN-9758, encoded by (UNPIN0266CG0050 and UNPIN0272CG0170) or (UNPIN0266CG0050) or (UNPIN0272CG0170).
Subsystem: dimethylsulfoniopropanoate biosynthesis I (Wollastonia)

- dimethyl(3-oxopropyl)sulfanium + H2O + NAD+ -> dimethylsulfoniopropanoate + NADH + 2 H+ in the cytosol. RXN-9758, encoded by (UNPIN0266CG0050 and UNPIN0272CG0170) or (UNPIN0266CG0050) or (UNPIN0272CG0170).
Subsystem: dimethylsulfoniopropanoate biosynthesis II (Spartina)

- arsenate + glutathione + a reduced glutaredoxin + 2 H+ -> arsenous acid + a [glutaredoxin]-glutathione disulfide + H2O in the cytosol. arsenate reductase (glutaredoxin), encoded by (UNPIN1890CG0010 and UNPIN1407CG0040 and UNPIN1211CG0010) or (UNPIN0827CG0020) or (UNPIN0069CG0240).
Subsystem: arsenate detoxification III

- arsenate + glutathione + a reduced glutaredoxin + 2 H+ -> arsenous acid + a [glutaredoxin]-glutathione disulfide + H2O in the cytosol. arsenate reductase (glutaredoxin), encoded by (UNPIN1890CG0010 and UNPIN1407CG0040 and UNPIN1211CG0010) or (UNPIN0827CG0020) or (UNPIN0069CG0240).
Subsystem: arsenic detoxification (plants)

- 2-chloro-cis-dienelactone + H2O -> H+ + 2-chloromaleylacetate in the cytosol. rxn03801, encoded by (UNPIN0080CG0050) or (UNPIN0509CG0060) or (UNPIN0180CG0060 and UNPIN1844CG0030 and UNPIN1844CG0010 and UNPIN1844CG0020 and UNPIN0180CG0070).
Subsystem: 3,5-dichlorocatechol degradation

- trans-dienelactone + H2O -> H+ + 2-maleylacetate in the cytosol. 4-carboxymethylenebut-2-en-4-olide lactonohydrolase, encoded by (UNPIN0080CG0050) or (UNPIN0180CG0060 and UNPIN1844CG0030 and UNPIN1844CG0010 and UNPIN1844CG0020 and UNPIN0180CG0070) or (UNPIN0509CG0060).
Subsystem: 3-chlorocatechol degradation I (ortho)

- 5-chloro-trans-dienelactone + H2O -> 5-chloromaleylacetate + H+ in the cytosol. RXN-9887, encoded by (UNPIN0080CG0050) or (UNPIN0180CG0060 and UNPIN1844CG0030 and UNPIN1844CG0010 and UNPIN1844CG0020 and UNPIN0180CG0070) or (UNPIN0509CG0060).
Subsystem: 4,5-dichlorocatechol degradation

- 2,5-dichloro-trans-dienelactone + H2O -> 2,5-dichloromaleylacetate + H+ in the cytosol. 4-carboxymethylenebut-2-en-4-olide lactonohydrolase, encoded by (UNPIN0080CG0050) or (UNPIN0509CG0060) or (UNPIN0180CG0060 and UNPIN1844CG0030 and UNPIN1844CG0010 and UNPIN1844CG0020 and UNPIN0180CG0070).
Subsystem: 3,4,6-trichlorocatechol degradation

- 2 H+ + 4-chlorosalicylate + dioxygen + NADH -> 4-chlorocatechol + CO2 + H2O + NAD+ in the cytosol. 4-chlorosalicylate monooxygenase, encoded by (UNPIN0050CG0580) or (UNPIN0319CG0080) or (UNPIN0188CG0290).
- NADH + 2 H+ + 5-chlorosalicylate + dioxygen -> NAD+ + 4-chlorocatechol + H2O + CO2 in the cytosol. 5-chlorosalicylate 1-monooxygenase, encoded by (UNPIN0188CG0290) or (UNPIN0319CG0080) or (UNPIN0050CG0580).
Subsystem: chlorosalicylate degradation

- UDP-N-acetyl-α-D-glucosamine + H2O -> N-acetyl-α-D-mannosamine + UDP + H+ in the cytosol. RXN-9987, encoded by predicted_S_latissima_F_contig2_5917_1_vs_LG24.
Subsystem: CMP-N-acetylneuraminate biosynthesis II (bacteria)

- 3 H+ + preQ0 + 2 NADPH -> preQ1 + 2 NADP+ in the cytosol. queuine:NADP+ oxidoreductase, encoded by UNPIN0265CG0080.
- a guanine34 in tRNA + preQ1 -> guanine + a 7-aminomethyl-7-deazaguanosine34 in tRNA in the cytosol. Q-insertase, encoded by (UNPIN0106CG0190) or (UNPIN0136CG0160).
Subsystem: queuosine biosynthesis

- a guanine34 in tRNA + preQ1 -> guanine + a 7-aminomethyl-7-deazaguanosine34 in tRNA in the cytosol. Q-insertase, encoded by (UNPIN0106CG0190) or (UNPIN0136CG0160).
Subsystem: queuosine biosynthesis III (queuosine salvage)

- (1S,2R)-1-C-(indol-3-yl)glycerol 3-phosphate <-> indole + D-glyceraldehyde 3-phosphate in the cytosol. indole-3-glycerol-phosphate lyase, encoded by (UNPIN0307CG0130) or (UNPIN0005CG0080).
Subsystem: DIBOA-glucoside biosynthesis

- taurine + 2-oxoglutarate + dioxygen -> H+ + sulfite + 2-aminoacetaldehyde + succinate + CO2 in the cytosol. Taurine, 2-oxoglutarate:O2 oxidoreductase (sulfite-forming), encoded by UNPIN0161CG0030.
Subsystem: taurine degradation IV

- H+ + methylglyoxal + NADPH -> hydroxyacetone + NADP+ in the cytosol. aldose reductase (methylglyoxal), encoded by (UNPIN0113CG0160 and UNPIN0612CG0060) or (UNPIN0113CG0160) or (UNPIN0234CG0150) or (UNPIN0504CG0130) or (UNPIN0061CG0330) or (UNPIN0626CG0050) or (UNPIN0504CG0130 and UNPIN0626CG0050) or (UNPIN0612CG0060).
Subsystem: detoxification of reactive carbonyls in chloroplasts

- H+ + methylglyoxal + NADPH -> hydroxyacetone + NADP+ in the cytosol. aldose reductase (methylglyoxal), encoded by (UNPIN0113CG0160 and UNPIN0612CG0060) or (UNPIN0113CG0160) or (UNPIN0234CG0150) or (UNPIN0504CG0130) or (UNPIN0061CG0330) or (UNPIN0626CG0050) or (UNPIN0504CG0130 and UNPIN0626CG0050) or (UNPIN0612CG0060).
Subsystem: methylglyoxal degradation III

- acetyl-CoA + a [carboxyl-carrier protein dimer]-N6-carboxybiotinyl-L-lysine -> malonyl-CoA + a [biotin carboxyl-carrier-protein dimer]-N6-biotinyl-L-lysine in the cytosol. RXN0-5055, encoded by (UNPIN2103CG0030) or (UNPIN0035CG0180) or (UNPIN0129CG0260) or (UNPIN2640CG0020 and UNPIN1050CG0010 and UNPIN1122CG0080 and UNPIN2640CG0030) or (UNPIN0189CG0040 and UNPIN2843CG0010 and UNPIN0119CG0010 and UNPIN2103CG0030 and UNPIN0119CG0020) or (UNPIN0856CG0040) or (UNPIN0182CG0050) or (UNPIN0119CG0010) or (UNPIN0119CG0010 and UNPIN2843CG0010) or (UNPIN0119CG0020) or (UNPIN2103CG0030 and UNPIN0189CG0040) or (UNPIN2843CG0010) or (UNPIN0204CG0130) or (UNPIN0024CG0650).
Subsystem: candicidin biosynthesis

- a [lipoyl-carrier protein]-L-lysine + octanoate + ATP -> a [lipoyl-carrier protein] N6-octanoyl-L-lysine + AMP + diphosphate + H+ in the cytosol. RXN0-5098, encoded by (UNPIN0169CG0140) or (UNPIN3100CG0010 and UNPIN1241CG0010 and UNPIN0731CG0010) or (UNPIN0410CG0080) or (UNPIN0014CG0280) or (UNPIN3100CG0010 and UNPIN0776CG0040 and UNPIN1289CG0010 and UNPIN1241CG0010 and UNPIN0731CG0010 and UNPIN0024CG0700) or (UNPIN0776CG0040) or (UNPIN0841CG0010) or (UNPIN1620CG0030 and UNPIN0357CG0010) or (UNPIN1651CG0030 and UNPIN1848CG0040) or (UNPIN1851CG0020) or (UNPIN3086CG0010).
- 2 S-adenosyl-L-methionine + a [lipoyl-carrier protein] N6-octanoyl-L-lysine + an [Fe-S] cluster scaffold protein carrying a [4Fe-4S]+2 cluster + 6 H+ + 2 a reduced ferredoxin [iron-sulfur] cluster -> a [lipoyl-carrier protein]-N6-[(R)-dihydrolipoyl]-L-lysine + 2 5'-deoxyadenosine + 2 L-methionine + an [Fe-S] cluster scaffold protein + 2 S2- + 4 Fe2+ + 2 an oxidized ferredoxin [iron-sulfur] cluster in the cytosol. LS, encoded by (UNPIN0369CG0090) or (UNPIN2472CG0010 and UNPIN1160CG0010) or (UNPIN0002CG0550) or (UNPIN0114CG0190 and UNPIN0114CG0170) or (UNPIN1620CG0030 and UNPIN0357CG0010) or (UNPIN0252CG0120) or (UNPIN0284CG0160) or (UNPIN1651CG0030 and UNPIN1848CG0040) or (UNPIN0010CG0690) or (UNPIN1651CG0030 and UNPIN1848CG0040 and UNPIN1620CG0030 and UNPIN0357CG0010) or (UNPIN0114CG0170) or (UNPIN0114CG0190) or (UNPIN0410CG0080) or (UNPIN0002CG0550 and UNPIN0252CG0120) or (UNPIN1848CG0050) or (UNPIN0003CG0410).
Subsystem: lipoate biosynthesis and incorporation II

- carbamate + 2 H+ -> CO2 + ammonium in the cytosol. cyanase, no gene assigned.
Subsystem: cyanuric acid degradation I

- carbamate + 2 H+ -> CO2 + ammonium in the cytosol. cyanase, no gene assigned.
Subsystem: uracil degradation III

- carbamate + 2 H+ -> CO2 + ammonium in the cytosol. cyanase, no gene assigned.
Subsystem: cyanuric acid degradation II

- carbamate + 2 H+ -> CO2 + ammonium in the cytosol. cyanase, no gene assigned.
Subsystem: urea degradation I

- carbamate + 2 H+ -> CO2 + ammonium in the cytosol. cyanase, no gene assigned.
Subsystem: allantoin degradation IV (anaerobic)

- carbamate + 2 H+ -> CO2 + ammonium in the cytosol. cyanase, no gene assigned.
- hydrogencarbonate + H+ <-> CO2 + H2O in the cytosol. Carbonic acid hydro-lyase, encoded by (UNPIN2149CG0020 and UNPIN3289CG0020) or (UNPIN0165CG0120 and UNPIN1012CG0050 and UNPIN3715CG0010 and UNPIN1012CG0010 and UNPIN0165CG0110 and UNPIN1121CG0030 and UNPIN0165CG0100 and UNPIN1012CG0030 and UNPIN0165CG0140 and UNPIN0920CG0050 and UNPIN0541CG0080 and UNPIN0165CG0090 and UNPIN1012CG0040 and UNPIN0541CG0100 and UNPIN0541CG0070 and UNPIN0165CG0040) or (UNPIN0268CG0050 and UNPIN0068CG0350) or (UNPIN0268CG0050) or (UNPIN0068CG0350) or (UNPIN0165CG0140) or (UNPIN1121CG0030 and UNPIN0920CG0050 and UNPIN0541CG0080 and UNPIN0541CG0100 and UNPIN0541CG0070) or (UNPIN0165CG0120 and UNPIN3715CG0010 and UNPIN1012CG0010 and UNPIN0165CG0110 and UNPIN0165CG0100 and UNPIN1012CG0030 and UNPIN1012CG0040) or (UNPIN0165CG0120 and UNPIN1012CG0010 and UNPIN0165CG0100) or (UNPIN0920CG0050 and UNPIN1121CG0030) or (UNPIN0165CG0040) or (UNPIN0020CG0130) or (UNPIN1012CG0040) or (UNPIN0541CG0100 and UNPIN0541CG0080 and UNPIN0541CG0070) or (UNPIN3715CG0010 and UNPIN0165CG0110) or (UNPIN0165CG0120 and UNPIN3715CG0010 and UNPIN1012CG0010 and UNPIN0165CG0110 and UNPIN1121CG0030 and UNPIN0165CG0100 and UNPIN1012CG0030 and UNPIN0920CG0050 and UNPIN0541CG0080 and UNPIN0165CG0090 and UNPIN1012CG0040 and UNPIN0541CG0100 and UNPIN0541CG0070 and UNPIN0165CG0040) or (UNPIN0579CG0030) or (UNPIN2168CG0020) or (UNPIN3287CG0010).
Subsystem: cyanate degradation

- GlcNAc-1,6-anhMurNAc-L-Ala-γ-D-Glu-DAP-D-Ala + H2O -> N-acetyl-β-D-glucosamine-1,6-anhydro-N-acetyl-β-D-muramate + L-alanyl-γ-D-glutamyl-meso-2,6-diaminopimeloyl-D-alanine in the cytosol. N-acetylmuramic acid L-alanine amidase, encoded by UNPIN1489CG0080.
Subsystem: peptidoglycan recycling II

- a ubiquinone + sn-glycerol 3-phosphate -> a ubiquinol + glycerone phosphate in the cytosol. sn-glycerol 3-phosphate:ubiquinone oxidoreductase, encoded by (UNPIN0020CG0270) or (UNPIN1681CG0020) or (UNPIN0248CG0100) or (UNPIN2148CG0010 and UNPIN2148CG0020 and UNPIN0835CG0010).
Subsystem: glycerol-3-phosphate to cytochrome bo oxidase electron transfer

- α-L-fucopyranose <-> β-L-fucopyranose in the cytosol. RXN0-5298, encoded by UNPIN0315CG0160 and UNPIN2766CG0010.
Subsystem: fucose degradation

- α-L-fucopyranose <-> β-L-fucopyranose in the cytosol. RXN0-5298, encoded by UNPIN0315CG0160 and UNPIN2766CG0010.
Subsystem: L-fucose degradation II

- a ubiquinone + NADH + H+ -> a ubiquinol + NAD+ in the cytosol. NADH dehydrogenase (ubiquinone), encoded by (UNPIN0449CG0060) or (UNPIN0401CG0110) or (UNPIN0008CG0160) or (UNPIN0048CG0080) or (UNPIN0469CG0100) or (UNPIN0718CG0030) or (UNPIN0043CG0440) or (UNPIN0963CG0030) or (UNPIN0787CG0020) or (UNPIN0449CG0060 and UNPIN0048CG0080) or (UNPIN0837CG0070) or (UNPIN0212CG0030) or (UNPIN0062CG0270) or (UNPIN0040CG0300) or (UNPIN0140CG0290) or (UNPIN0315CG0120) or (UNPIN0132CG0170) or (UNPIN0958CG0050 and UNPIN0958CG0060) or (UNPIN3613CG0010).
Subsystem: NADH to cytochrome bo oxidase electron transfer II

- a ubiquinone + NADH + H+ -> a ubiquinol + NAD+ in the cytosol. NADH dehydrogenase (ubiquinone), encoded by (UNPIN0449CG0060) or (UNPIN0401CG0110) or (UNPIN0008CG0160) or (UNPIN0048CG0080) or (UNPIN0469CG0100) or (UNPIN0718CG0030) or (UNPIN0043CG0440) or (UNPIN0963CG0030) or (UNPIN0787CG0020) or (UNPIN0449CG0060 and UNPIN0048CG0080) or (UNPIN0837CG0070) or (UNPIN0212CG0030) or (UNPIN0062CG0270) or (UNPIN0040CG0300) or (UNPIN0140CG0290) or (UNPIN0315CG0120) or (UNPIN0132CG0170) or (UNPIN0958CG0050 and UNPIN0958CG0060) or (UNPIN3613CG0010).
Subsystem: nitrate reduction VIIIb (dissimilatory)

- a ubiquinone + NADH + H+ -> a ubiquinol + NAD+ in the cytosol. NADH dehydrogenase (ubiquinone), encoded by (UNPIN0449CG0060) or (UNPIN0401CG0110) or (UNPIN0008CG0160) or (UNPIN0048CG0080) or (UNPIN0469CG0100) or (UNPIN0718CG0030) or (UNPIN0043CG0440) or (UNPIN0963CG0030) or (UNPIN0787CG0020) or (UNPIN0449CG0060 and UNPIN0048CG0080) or (UNPIN0837CG0070) or (UNPIN0212CG0030) or (UNPIN0062CG0270) or (UNPIN0040CG0300) or (UNPIN0140CG0290) or (UNPIN0315CG0120) or (UNPIN0132CG0170) or (UNPIN0958CG0050 and UNPIN0958CG0060) or (UNPIN3613CG0010).
Subsystem: NADH to cytochrome bd oxidase electron transfer II

- prenyl diphosphate + an adenosine37 in tRNA -> N6-(3-methylbut-2-en-1-yl)-adenosine37 in tRNA + diphosphate in the cytosol. IPP transferase, encoded by (UNPIN3195CG0010 and UNPIN2661CG0030 and UNPIN0118CG0390) or (UNPIN2661CG0030 and UNPIN0118CG0390).
Subsystem: cis-zeatin biosynthesis

- 5-phospho-α-D-ribose 1,2-cyclic phosphate + H2O -> H+ + α-D-ribose 1,5-bisphosphate in the cytosol. phosphoribosyl 1,2-cyclic phosphodiesterase, encoded by (UNPIN1461CG0030) or (UNPIN0354CG0040).
Subsystem: methylphosphonate degradation I

- an octanoyl-[acp] + a [lipoyl-carrier protein]-L-lysine -> a [lipoyl-carrier protein] N6-octanoyl-L-lysine + a soluble [acyl-carrier protein] + H+ in the cytosol. LipB, encoded by (UNPIN1348CG0030 and UNPIN3311CG0020 and UNPIN2364CG0020) or (UNPIN0410CG0080) or (UNPIN0362CG0140) or (UNPIN0497CG0080).
- 2 S-adenosyl-L-methionine + a [lipoyl-carrier protein] N6-octanoyl-L-lysine + an [Fe-S] cluster scaffold protein carrying a [4Fe-4S]+2 cluster + 6 H+ + 2 a reduced ferredoxin [iron-sulfur] cluster -> a [lipoyl-carrier protein]-N6-[(R)-dihydrolipoyl]-L-lysine + 2 5'-deoxyadenosine + 2 L-methionine + an [Fe-S] cluster scaffold protein + 2 S2- + 4 Fe2+ + 2 an oxidized ferredoxin [iron-sulfur] cluster in the cytosol. LS, encoded by (UNPIN0369CG0090) or (UNPIN2472CG0010 and UNPIN1160CG0010) or (UNPIN0002CG0550) or (UNPIN0114CG0190 and UNPIN0114CG0170) or (UNPIN1620CG0030 and UNPIN0357CG0010) or (UNPIN0252CG0120) or (UNPIN0284CG0160) or (UNPIN1651CG0030 and UNPIN1848CG0040) or (UNPIN0010CG0690) or (UNPIN1651CG0030 and UNPIN1848CG0040 and UNPIN1620CG0030 and UNPIN0357CG0010) or (UNPIN0114CG0170) or (UNPIN0114CG0190) or (UNPIN0410CG0080) or (UNPIN0002CG0550 and UNPIN0252CG0120) or (UNPIN1848CG0050) or (UNPIN0003CG0410).
Subsystem: lipoate biosynthesis and incorporation I

- S-adenosyl-L-methionine + catechol -> guaiacol + S-adenosyl-L-homocysteine + H+ in the cytosol. catecho O-methyltransferase, encoded by (UNPIN0532CG0020 and UNPIN0532CG0030) or (UNPIN0532CG0020 and UNPIN0532CG0040 and UNPIN0532CG0030).
Subsystem: guaiacol biosynthesis

- a 3,5,7,9,11,13,15-hepta-oxo-hexadecanoyl-[PKS-acp] + NADPH + H+ -> 9-hydroxy-3,5,7,11,13,15-hexaoxohexadecanoyl-[PKS-acp] + NADP+ in the cytosol. RXN1A0-6303, encoded by (UNPIN0004CG0530) or (UNPIN0079CG0090 and UNPIN0079CG0110) or (UNPIN0455CG0040) or (UNPIN0234CG0150) or (UNPIN0009CG0140) or (UNPIN0504CG0130 and UNPIN0626CG0050) or (UNPIN0004CG0900 and UNPIN0527CG0070) or (UNPIN0061CG0330).
Subsystem: actinorhodin biosynthesis

- all-trans-lycopene -> δ-carotene in the cytosol. rxn04772, encoded by UNPIN0411CG0110.
- δ-carotene -> α-carotene in the cytosol. rxn04771, encoded by UNPIN0411CG0110.
Subsystem: delta-carotene biosynthesis

- δ-carotene -> α-carotene in the cytosol. rxn04771, encoded by UNPIN0411CG0110.
Subsystem: lutein biosynthesis

- all-trans-lycopene -> γ-carotene in the cytosol. rxn03646, encoded by UNPIN0411CG0110.
Subsystem: okenone biosynthesis

- all-trans-lycopene -> γ-carotene in the cytosol. rxn03646, encoded by UNPIN0411CG0110.
Subsystem: chlorobactene biosynthesis

- all-trans-lycopene -> γ-carotene in the cytosol. rxn03646, encoded by UNPIN0411CG0110.
- γ-carotene -> β-carotene in the cytosol. rxn11574, encoded by UNPIN0411CG0110.
Subsystem: beta-carotene biosynthesis

- all-trans-lycopene -> γ-carotene in the cytosol. rxn03646, encoded by UNPIN0411CG0110.
- γ-carotene -> β-carotene in the cytosol. rxn11574, encoded by UNPIN0411CG0110.
Subsystem: isorenieratene biosynthesis I (actinobacteria)

- chlorophyllide a + phytyl diphosphate + H+ <-> chlorophyll a + diphosphate in the cytosol. chlorophyllide-a:phytyl-diphosphate phytyltransferase, encoded by UNPIN0031CG0050.
Subsystem: chlorophyll a biosynthesis III

- succinate [extracellular] + a plastoquinone [cytosol] -> fumarate [extracellular] + a plastoquinol [cytosol]. succinate dehydrogenase (ubiquinone), encoded by (UNPIN0068CG0360) or (UNPIN1077CG0020) or (UNPIN0342CG0130) or (UNPIN0490CG0030) or (UNPIN0059CG0270).
Subsystem: succinate to plastoquinol oxidase

- a (3R)-3-hydroxydodecanoyl-[acp] + UDP-3-N-[(3R)-3-hydroxyhexanoyl]-α-3-amino-3-deoxy-D-glucosamine -> UDP-2-N-[(3R)-3-hydroxydodecanoyl]-3-N-[(3R)-3-hydroxyhexanoyl]-α-3-amino-3-deoxy-D-glucosamine + a soluble [acyl-carrier protein] + H+ in the cytosol. RXN2B4Q-50, encoded by UNPIN0692CG0080.
Subsystem: lipid IVA biosynthesis (2,3-diamino-2,3-dideoxy-D-glucopyranose-containing)

- 5-hydroxy-L-tryptophan + H+ -> serotonin + CO2 in the cytosol. 5-hydroxytryptophan decarboxylase, encoded by (UNPIN0597CG0070) or (UNPIN0501CG0090 and UNPIN0501CG0070) or (UNPIN1974CG0010 and UNPIN0448CG0120 and UNPIN1456CG0010 and UNPIN0448CG0140) or (UNPIN0501CG0100 and UNPIN0501CG0090 and UNPIN0501CG0070) or (UNPIN0448CG0120 and UNPIN1456CG0010 and UNPIN0448CG0140 and UNPIN0448CG0110 and UNPIN1974CG0010) or (UNPIN0448CG0110) or (UNPIN0501CG0090) or (UNPIN0045CG0280) or (UNPIN0501CG0070).
Subsystem: serotonin and melatonin biosynthesis